EMBL GEMs Paramesorhizobium deserti A 3 E: Glycine, serine, alanine, and threonine metabolism
Organism: Paramesorhizobium deserti A 3 E
3 reactions and 3 genes.
The model file names no subsystems; reactions are grouped by the subsystem or pathway that their identifiers have in BiGG, VMH, KEGG or MetaCyc, so a group may be only a fragment of its pathway.

1. HSDx, EC 1.1.1.3
   L-Homoserine + NAD+ ⇌ L-Aspartate 4-semialdehyde + H+ + NADH  (cytosol)
   Genes: WP_068881389.1

2. L-allo-Threonine Aldolase (THRA2i), EC 4.1.2.5
   L-Allo-threonine → Acetaldehyde + Glycine  (cytosol)
   Genes: WP_068881885.1 or WP_068882817.1

3. Threonine aldolase (THRAi), EC 4.1.2.5
   L-Threonine → Acetaldehyde + Glycine  (cytosol)
   Genes: WP_068881885.1 or WP_068882817.1

Genes: WP_068881389.1, WP_068881885.1, WP_068882817.1